Organism: Nocardioides panaciterrulae. Proteins placed by automatic annotation (unreviewed entries).

Sub-pathway: pyridoxal 5'-phosphate from pyridoxine 5'-phosphate
Step 1 of 1: pyridoxal 5'-phosphate synthase (EC 1.4.3.5). Genes: pdxH (BJZ21_003442, A0A7Y9JDK4)
  pyridoxine 5'-phosphate + O2 = pyridoxal 5'-phosphate + H2O2 [RHEA:15149]
  pyridoxamine 5'-phosphate + O2 + H2O = pyridoxal 5'-phosphate + H2O2 + NH4(+) [RHEA:15817]

Pathway: pyridoxal 5'-phosphate salvage (cofactor metabolism) in Nocardioides panaciterrulae.
